Organism: Frisingicoccus caecimuris. Proteins placed by automatic annotation (unreviewed entries).

Member: tRNA-guanosine(34) preQ1 transglycosylase (EC 2.4.2.29). Genes: tgt (EV212_11643, A0A4R2L6Q4)
  7-aminomethyl-7-carbaguanine + guanosine(34) in tRNA = 7-aminomethyl-7-carbaguanosine(34) in tRNA + guanine [RHEA:24104]
Member: S-adenosylmethionine:tRNA ribosyltransferase-isomerase (EC 2.4.99.17). Genes: queA (EV212_101291, A0A4R2M0H3)
  7-aminomethyl-7-carbaguanosine(34) in tRNA + S-adenosyl-L-methionine = epoxyqueuosine(34) in tRNA + adenine + L-methionine + 2 H(+) [RHEA:32155]

Pathway: tRNA-queuosine biosynthesis (trna modification) in Frisingicoccus caecimuris.
